Organism: Physcomitrium patens
Source: MapMan bin assignment (PLAZA 5.0)

Genes assigned to this bin (2):
- LOC112286365 (NADH dehydrogenase [ubiquinone] 1 beta subcomplex subunit 3-A)
- LOC112292040 (NADH dehydrogenase [ubiquinone] 1 beta subcomplex subunit 3-B pseudogene)

MapMan bin: Cellular respiration > oxidative phosphorylation > NADH dehydrogenase complex > non-core modules > beta subcomplex > component NDUFB3
Identifier: 2.4.1.4.2.3
Parent bin: Cellular respiration > oxidative phosphorylation > NADH dehydrogenase complex > non-core modules > beta subcomplex
